Organism: Crucibulum laeve. Proteins placed by automatic annotation (unreviewed entries).

Sub-pathway: (S)-3-hydroxy-3-methylglutaryl-CoA from 3-isovaleryl-CoA
Step 2 of 3: methylcrotonoyl-CoA carboxylase (EC 6.4.1.4). Genes: BDQ12DRAFT_675519 (A0A5C3MEA4)
  3-methylbut-2-enoyl-CoA + hydrogencarbonate + ATP = 3-methyl-(2E)-glutaconyl-CoA + ADP + phosphate + H(+) [RHEA:13589]

Pathway: L-leucine degradation (amino-acid degradation) in Crucibulum laeve.
